Organism: Canis familiaris

Inferred computationally, by protein orthology, from the curated human pathway; names of forms and residue numbers follow that pathway's proteins.

Steps, following the curated links (steps without a link are placed after those that make their inputs):

1. MT3 binds zinc
Inputs: 7 Zn2+ + MT-III
Outputs: MT3:7Zn2+
Location: cytosol
Where:
  MT3:7Zn2+ = complex of 7 Zn2+, MT-III
References, PMID: 15698955, 15736926, 19425569, 11994011, 18454142, 24973778, 12963354, 17389590
Followed by: step 2

2. MT3 exchanges zinc for copper
Inputs: 4 Cu2+ + MT3:7Zn2+
Outputs: 3 Zn2+ + MT3:4Zn2+:4Cu+
Location: cytosol
Where:
  MT3:4Zn2+:4Cu+ = complex of 4 Zn2+, MT-III, Cu1+
  Cu1+ = copper(1+)
References, PMID: 22283439, 18454142, 23086305, 21320589, 17389590, 12911326

3. MT3 binds cadmium
Inputs: 7 Cd2+ + MT-III
Outputs: MT3:7Cd2+
Location: cytosol
Where:
  Cd2+ = cadmium(2+)
  MT3:7Cd2+ = complex of 7 Cd2+, MT-III
References, PMID: 15698955, 11994011, 18157556, 24973778

4. MT2A binds copper
Inputs: 10 Cu1+ + LOC119877135
Outputs: MT2A:10Cu1+
Location: cytosol
Where:
  MT2A:10Cu1+ = complex of 10 Cu1+, LOC119877135
References, PMID: 20463663, 20711450

5. MT1A binds zinc
Inputs: 7 Zn2+ + Homologues of MT1A
Outputs: MT1A:7Zn2+
Location: cytosol
Where:
  Homologues of MT1A = any of A0A8I3NL40, LOC119877135
  MT1A:7Zn2+ = complex of 7 Zn2+, Homologues of MT1A
References, PMID: 22823575, 22982309, 23506369

6. MT1A binds arsenic
Inputs: Homologues of MT1A + 6 As3+
Outputs: MT1A:6As3+
Location: cytosol
Where:
  As3+ = arsenic(3+)
  MT1A:6As3+ = complex of Homologues of MT1A, 6 As3+
References, PMID: 23523794, 16984198

7. MT2A binds cadmium
Inputs: 7 Cd2+ + LOC119877135
Outputs: MT2A:7Cd2+
Location: cytosol
Where:
  MT2A:7Cd2+ = complex of 7 Cd2+, LOC119877135
References, PMID: 10542048

Members (3): A0A8I3NL40, LOC119877135, MT-III

Pathway: Metallothioneins bind metals
Reactome R-CFA-5661231; GO: response to metal ion (GO:0010038)

Parent pathway: Response to metal ions

References, PMID: 21647776, 25436572, 22791193, 21599891, 10755665, 21647775, 23620664